Organism: Micromonas commoda
Source: MapMan bin assignment (PLAZA 5.0)

Microtubular network (46):
MCO01G077, MCO01G119, MCO01G732, MCO02G029, MCO02G082, MCO02G109, MCO02G369, MCO02G386, MCO03G526, MCO03G563, MCO03G564, MCO03G581, MCO03G594, MCO04G257, MCO05G156, MCO05G259, MCO05G272, MCO05G526, MCO05G544, MCO05G643, MCO06G197, MCO07G765, MCO08G072, MCO09G675, MCO09G678,
MCO09G765, MCO10G080, MCO10G182, MCO10G199, MCO11G302, MCO11G365, MCO12G056, MCO12G412, MCO13G141, MCO13G297, MCO13G304, MCO13G319, MCO14G035, MCO14G126, MCO14G163, MCO14G466, MCO14G480, MCO15G018, MCO15G088, MCO15G225, MCO15G527

Microfilament network (10):
MCO06G184, MCO04G299, MCO11G664, MCO12G066, MCO11G409, MCO10G181, MCO06G030, MCO16G692, MCO11G604, MCO07G545

Actin and tubulin folding (23):
MCO01G210, MCO01G341, MCO01G435, MCO05G108, MCO06G165, MCO07G137, MCO07G493, MCO07G569, MCO08G322, MCO09G490, MCO11G208, MCO11G216, MCO11G383, MCO11G566, MCO11G662, MCO14G471, MCO14G488, MCO14G569, MCO15G208, MCO15G211, MCO16G030, MCO16G095, MCO16G237

Nuclear dynamics (2):
MCO14G083 MCO09G802

Endoplasmic membrane interface (1):
MCO07G217

MapMan bin: Cytoskeleton organisation
Identifier: 20
Child terms with annotated genes: Cytoskeleton organisation > microtubular network (46); Cytoskeleton organisation > microfilament network (10); Cytoskeleton organisation > actin and tubulin folding (23); Cytoskeleton organisation > nuclear dynamics (2); Cytoskeleton organisation > endoplasmic reticulum-cytoskeleton-plasma membrane interface (1)
